Organism: Thellungiella parvula
Source: PlantRegMap
Method: promoter scan with the factor's binding motif, no further support

Genes with the motif in their promoter (156):
Tp1g00090 Tp1g00460 Tp1g00630 Tp1g00760 Tp1g01910 Tp1g02020 Tp1g05950 Tp1g07340 Tp1g09100 Tp1g10350 Tp1g12900 Tp1g15060 Tp1g15070 Tp1g16760 Tp1g17990 Tp1g20560 Tp1g20930 Tp1g20940 Tp1g22410 Tp1g27790 Tp1g27910 Tp1g31990 Tp1g34440 Tp1g35400 Tp1g36180
Tp1g38260 Tp1g38530 Tp1g40000 Tp1g41270 Tp2g00810 Tp2g01520 Tp2g06520 Tp2g06550 Tp2g08710 Tp2g09730 Tp2g12040 Tp2g12680 Tp2g15470 Tp2g16580 Tp2g16770 Tp2g18600 Tp2g21810 Tp2g22600 Tp2g23540 Tp2g25900 Tp2g26470 Tp2g27180 Tp2g28050 Tp2g28760 Tp2g29690
Tp2g29700 Tp2g29760 Tp3g01340 Tp3g02540 Tp3g02550 Tp3g02780 Tp3g07300 Tp3g07310 Tp3g07610 Tp3g08720 Tp3g08950 Tp3g10160 Tp3g11200 Tp3g13400 Tp3g14690 Tp3g15650 Tp3g16040 Tp3g16920 Tp3g19650 Tp3g19710 Tp3g26970 Tp3g27650 Tp3g28470 Tp4g04840 Tp4g10490
Tp4g11450 Tp4g13750 Tp4g14660 Tp4g15710 Tp4g15760 Tp4g16980 Tp4g23090 Tp4g23100 Tp4g24720 Tp4g27850 Tp4g29980 Tp5g00210 Tp5g03950 Tp5g04130 Tp5g10350 Tp5g19610 Tp5g25570 Tp5g25590 Tp5g25990 Tp5g29300 Tp5g34490 Tp5g35230 Tp6g01790 Tp6g01930 Tp6g03080
Tp6g03880 Tp6g04100 Tp6g04320 Tp6g06480 Tp6g07900 Tp6g09560 Tp6g12400 Tp6g13480 Tp6g21000 Tp6g21150 Tp6g24120 Tp6g25300 Tp6g26300 Tp6g27770 Tp6g30440 Tp6g31170 Tp6g31440 Tp6g32960 Tp6g36270 Tp6g37380 Tp6g37600 Tp6g38130 Tp6g38190 Tp6g39070 Tp6g39800
Tp6g39810 Tp6g39990 Tp6g40770 Tp7g01130 Tp7g02120 Tp7g02130 Tp7g02190 Tp7g02870 Tp7g05490 Tp7g12110 Tp7g12710 Tp7g13050 Tp7g14050 Tp7g17920 Tp7g18230 Tp7g19210 Tp7g19650 Tp7g22220 Tp7g22260 Tp7g23800 Tp7g23920 Tp7g24120 Tp7g24180 Tp7g25670 Tp7g25730
Tp7g25770 Tp7g26000 Tp7g26220 Tp7g28440 Tp7g30950 Tp7g32500

Regulon: Tp2g02330 targets
